Organism: Homo sapiens

Predicted complexes listed under this subunit:
- [this subunit], TMA16 [hu.MAP3]
- [this subunit], TMA16, G3BP2 [hu.MAP3]
- G3BP1, [this subunit], PRRC2C [hu.MAP2]
- CAPRIN1, [this subunit], G3BP2 [hu.MAP3]
- [this subunit], TRMT1L, H1-10, RRBP1 [hu.MAP]
- CAPRIN1, [this subunit], NUFIP2, G3BP2 [hu.MAP]
- G3BP1, CAPRIN1, [this subunit], G3BP2 [hu.MAP2]
- PRRC2A, G3BP1, CAPRIN1, [this subunit] [hu.MAP3]
- CAPRIN1, [this subunit], MTDH, CCDC124, TMA16, LSG1, AVEN [hu.MAP3]
- PPP6C, ANKRD28, PPP6R2, [this subunit], PPP6R3, ANKRD44, ANKRD52, PPP6R1 [hu.MAP2]
- PPP6C, ANKRD28, PRORP, PPP6R2, [this subunit], PPP6R3, ANKRD44, ANKRD52, PPP6R1 [hu.MAP2]
- [this subunit], ZC3H13, TRPM8, WAPL, CHAMP1, ZMYM2, TSKS, WBP11, ZNF281, USP15 [Havugimana2012]
- NEMF, EIF5B, PRRC2A, G3BP1, CAPRIN1, [this subunit], GIGYF2, KIAA0408, TMA16, LSG1, AVEN, G3BP2 [hu.MAP3]
- EIF5B, UBAP2L, CAPRIN1, [this subunit], YTHDF3, TSLIG3A, DDX1, CCDC124, TMA16, LSG1, AVEN, G3BP2, RTRAF, RTCB [hu.MAP3]
- PPP6C, ANKRD28, PRORP, PPP6R2, AKR1B1, TIMP3, NOTCH2, [this subunit], PPP6R3, ANKRD44, ANKRD52, NOTCH3, PPP6R1 [hu.MAP2]
- EIF5B, G3BP1, CAPRIN1, [this subunit], FOCAD, MTDH, PHF6, CCDC124, TMA16, LSG1, AVEN, RRBP1, NOB1, G3BP2, PA2G4 [hu.MAP3]
- DDX3Y, NEMF, EIF5B, DDX5, DEK, G3BP1, PDAP1, UBAP2L, CAPRIN1, [this subunit], TSLIG3B, UBAP2, FOCAD, YTHDF3, MTDH, ZNF598, SERBP1, TSLIG3A, DDX1, CCDC124, TMA16, TSLIG2, LSG1, AVEN, NOB1, G3BP2, RTRAF, RTCB [hu.MAP3]
- DDX3Y, NEMF, EIF5B, DDX5, DEK, PRRC2A, G3BP1, PDAP1, UBAP2L, CAPRIN1, [this subunit], TSLIG3B, UBAP2, FOCAD, YTHDF3, MTDH, ZNF598, SERBP1, TSLIG3A, DDX1, CCDC124, TMA16, TSLIG2, LSG1, AVEN, NOB1, G3BP2, RTRAF, RTCB [hu.MAP3]

Subunit: USP10